Organism: Trinickia symbiotica. Proteins placed by automatic annotation (unreviewed entries).

Member: preQ1 synthase (EC 1.7.1.13). Genes: queF (C0Z20_12970, A0A2N7X4A2)
  7-aminomethyl-7-carbaguanine + 2 NADP(+) = 7-cyano-7-carbaguanine + 2 NADPH + 3 H(+) [RHEA:13409]
Member: tRNA-guanosine(34) preQ1 transglycosylase (EC 2.4.2.29). Genes: tgt (C0Z20_22595, A0A2N7WZ28)
  7-aminomethyl-7-carbaguanine + guanosine(34) in tRNA = 7-aminomethyl-7-carbaguanosine(34) in tRNA + guanine [RHEA:24104]
Member: S-adenosylmethionine:tRNA ribosyltransferase-isomerase (EC 2.4.99.17). Genes: queA (C0Z20_22590, A0A2N7WZ29)
  7-aminomethyl-7-carbaguanosine(34) in tRNA + S-adenosyl-L-methionine = epoxyqueuosine(34) in tRNA + adenine + L-methionine + 2 H(+) [RHEA:32155]
Member: epoxyqueuosine reductase (EC 1.17.99.6). Genes: queG (C0Z20_25465, A0A2N7WTJ7)
  epoxyqueuosine(34) in tRNA + AH2 = queuosine(34) in tRNA + A + H2O [RHEA:32159]

Pathway: tRNA-queuosine biosynthesis (trna modification) in Trinickia symbiotica.
